Organism: Amazona guildingii. Proteins placed by automatic annotation (unreviewed entries).

Sub-pathway: D-fructose 6-phosphate from N-acetylneuraminate
Step 4 of 5: N-acetylglucosamine-6-phosphate deacetylase (EC 3.5.1.25). Genes: Amdhd2 (AMAGUI_R08427, A0A7L0MNJ9)
  N-acetyl-D-glucosamine 6-phosphate + H2O = D-glucosamine 6-phosphate + acetate [RHEA:22936]

Pathway: N-acetylneuraminate degradation (amino-sugar metabolism) in Amazona guildingii.
